Cell wall polysaccharide biosynthesis in Rhodococcus rhodnii LMG 5362

Class: Cell wall biogenesis. Proteins placed by automatic annotation (unreviewed entries).

Other members. Genes: Rrhod_1990 (R7WMR9)
